farnesene biosynthesis

Organism: Zea mays P39
Source: MaizeGDB_E2P2_P39 E2P2 pathway table (computationally predicted pathway/genome database)

Identifier: PWY-5725
Pathway class: Generation of Precursor Metabolites and Energy; Sesquiterpenoid Biosynthesis
Linked pathways: (2E,6E)-farnesyl diphosphate -> trans, trans-farnesyl diphosphate biosynthesis
Evidence in the reference record: experimental
References: PMID 15918888

Summary (from the reference record of this pathway):
Farnesenes are a group of closely related sesquiterpenoids and occur as α- and β- isomers. The α-farnesene can exist in four isomeric forms, (E,E)-α-farnesene, (E,Z), (Z,Z), and (Z,E)-α-farnesene, of these, the most abundant one is (E,E)-alpha;-farnesene. (E,E)-α-farnesene is produced by a number of plant tissues in response to herbivory, wounding, pathogen and general defense [PMID 15896363] and it is emitted as an attractant in codling moth and is a sex pheromone in mice [PMID 1798765]. There is also evidence for differential levels of α-farnesene emissions from the flowers of various ecotypes of Arabidopsis, but it is unclear whether this is the E,E or E,Z form of the compound [PMID 15918888]. (E)-β-farnesene is regarded as an alarm pheromone of aphids and wild potato (S. barthaultii) releases this compound from its trichomes as a defense against aphids. This compound can also be detected in the set of volatiles emitted from Arabidopsis flowers [PMID 15918888]. Biosynthesis of (E,E)-α-farnesene has been extensively studied in apples as they result in a serious physiological condition called scald, affecting the commercial aspects of fruit storage and saleability [PMID 14740213]. Accumulation of (E,E)-α-farnesene is in the the epidermal and hypodermal cell layers of fruits, and high levels are reported in the epicuticular coating of scald-susceptible apples during the first weeks of storage [PMID 14740213]. Farnesenes are synthesized via the mevalonate pathway I through trans, trans-farnesyl diphosphate biosynthesis and the final rate limiting enzyme (farnesene synthase) converts (2E,6E)-farnesyl diphosphate into farnesene.

Steps:
1. (2E,6E)-farnesyl diphosphate => (E,E)-α-farnesene + diphosphate (EC 4.2.3.46; RXN-8574)
   no enzyme is linked to this step in the database
2. (2E,6E)-farnesyl diphosphate => (E)-β-farnesene + diphosphate (EC 4.2.3.47; RXN-8422)
   enzyme: beta-farnesene synthase, encoded by Zm00040ab021110, Zm00040ab075670, Zm00040ab075680, Zm00040ab441960, Zm00040ab441970
3. (2E,6E)-farnesyl diphosphate => (Z,E)-α-farnesene + diphosphate (EC 4.2.3; RXN-8931)
   no enzyme is linked to this step in the database
   follows step 1

Genes (5): Zm00040ab021110, Zm00040ab075670, Zm00040ab075680, Zm00040ab441960, Zm00040ab441970
